Organism: Anacardium occidentale
Source: CashewCyc enzyme list, placed on PMN pathways by enzyme name (computationally predicted pathway/genome database)

Steps:
1. glycerol [out] => glycerol [in] (location: inner membrane (sensu Gram-negative Bacteria))
   no enzyme is linked to this step in the database
2. glycerol + ATP => H+ + sn-glycerol 3-phosphate + ADP (EC 2.7.1.30)
   enzyme: glycerol kinase, encoded by Anaoc.0007s0868, Anaoc.0004s1309
3. an electron-transfer quinone + sn-glycerol 3-phosphate [in] => an electron-transfer quinol + glycerone phosphate [in] (EC 1.1.5.3; location: inner membrane (sensu Gram-negative Bacteria))
   no enzyme is linked to this step in the database

Genes (2): Anaoc.0007s0868, Anaoc.0004s1309

The pathway described above is: glycerol degradation I

Identifier: PWY-4261
Pathway class: Glycerol Degradation
Linked pathways: glycerone phosphate -> gluconeogenesis I -> Glycolysis
Evidence in the reference record: experimental

Summary (from the reference record of this pathway):
In higher plants, the primary seed storage reserve is triacylglycerol. During seed germination, triacylglycerol is broken down to fatty acids and glycerol. Fatty acids are converted to sucrose via glyoxylate cycle to support seedling growth. Radio tracer experiments have also demonstrated that glycerol can be converted to sucrose as well. The contribution of carbon stored as glycerol is relatively small, being estimated of 5% of the total carbon. Two possible routes of glycerol catabolism have been proposed. In the first pathway, glycerol is phosphorylated to glycerol-3-phosphate by glycerol kinase, and then converted to dihydroxyacetone phosphate by glycerol-3-phosphate dehydrogenase. In the second pathway, glycerol is coverted to dihydroxyacetone by NAD-dependent glycerol dehydrogenase, and then phosphorylated to dihydroxyacetone phosphate by dihydroxyacetone kinase. The assertion of the first pathway, not the second pathway, in plants is supported by the following evidence: glycerol kinase and glycerol-3-phosphate dehydrogenase activities are detected in germinating seeds, whereas NAD-dependent glycerol dehydrogenase activity is not; the highest expression of the glycerol kinase and the FAD-dependent glycerol-3-phosphate dehydrogenase genes are detected during seed germination; the glycerol kinase mutant, gli1, of Arabidopsis is disrupted in glycerol catabolism and accumulates glycerol. It is worth noting that, in addition to the mitochondrial FAD-dependent glycerol-3-phosphate dehydrogenase, plants also have cytosolic and plastidial NAD-dependent glycerol-3-phosphate dehydrogenase that can convert glycerol-3-phosphate to dihydroxyacetone phosphate. But the NAD-dependent glycerol-3-phosphate dehydrogenase is unlikely to be involved in glycerol degradation since the equilibrium constant favors the synthesis of glycerol-3-phosphate. The product of glycerol degradation, dihydroxyacetone phosphate, can be converted to sugars via gluconeogenesis.
